Phospholipid metabolism in Streptomyces dangxiongensis

Class: Lipid metabolism. Proteins placed by automatic annotation (unreviewed entries).

Member: CDP-diacylglycerol--glycerol-3-phosphate 1-phosphatidyltransferase (EC 2.7.8.5). Genes: pgsA (D9753_09335, A0A3G2JAA1)
  a CDP-1,2-diacyl-sn-glycerol + sn-glycerol 3-phosphate = a 1,2-diacyl-sn-glycero-3-phospho-(1'-sn-glycero-3'-phosphate) + CMP + H(+) [RHEA:12593]
